Galactose metabolism in unclassified Clostridiales 6 (metagenomic species pangenome msp_1078)
Subsystem of Gut microbiome atlas model msp_1078, a genome-scale metabolic model of unclassified Clostridiales 6 (metagenomic species pangenome msp_1078). It holds 8 reactions.
The model file names no subsystems; reactions are grouped by the subsystem or pathway that their identifiers have in BiGG, VMH, KEGG or MetaCyc, so a group may be only a fragment of its pathway.

1. UDPglucose:alpha-D-galactose-1-phosphate uridylyltransferase (rxn00701), EC 2.7.7.12
   UDP-glucose + D-Galactose 1-phosphate ⇌ UDP-galactose + Glucose-1-phosphate  (cytosol)

2. UDP-D-galactopyranose furanomutase (rxn00358), EC 5.4.99.9
   UDP-galactose ⇌ UDP-D-galacto-1,4-furanose  (cytosol)

3. D-Galactonate hydro-lyase (rxn02173), EC 4.2.1.6
   D-Galactonate → H2O + 2-Dehydro-3-deoxy-D-galactonate  (cytosol)

4. ATP:D-tagatose-6-phosphate 1-phosphotransferase (rxn02314), EC 2.7.1.11, 2.7.1.144, 2.7.1.145, 2.7.1.56
   ATP + D-Tagatose 6-phosphate → ADP + D-Tagatose 1,6-biphosphate  (cytosol)

5. D-Tagatose 1,6-bisphosphate triosephosphate lyase (rxn00787), EC 4.1.2.40
   D-Tagatose 1,6-biphosphate ⇌ Glycerone-phosphate + Glyceraldehyde3-phosphate  (cytosol)

6. ITP:D-Tagatose 6-phosphate 1-phosphotransferase (rxn02317), EC 2.7.1.11
   ITP + D-Tagatose 6-phosphate ⇌ IDP + D-Tagatose 1,6-biphosphate  (cytosol)

7. CTP:D-Tagatose 6-phosphate 1-phosphotransferase (rxn02315), EC 2.7.1.11
   CTP + D-Tagatose 6-phosphate → CDP + D-Tagatose 1,6-biphosphate  (cytosol)

8. UTP:D-Tagatose 6-phosphate 1-phosphotransferase (rxn02316), EC 2.7.1.11
   UTP + D-Tagatose 6-phosphate → UDP + D-Tagatose 1,6-biphosphate  (cytosol)